MapMan bin: Nucleotide metabolism > pyrimidines > ribonucleotide anabolism > carbamoyl phosphate synthetase dimer > small subunit
Species: Arabidopsis thaliana
Database: MapMan bin assignment (Mercator4 X4, Ensembl Plants 39)
Identifier: 6.2.1.1.2
Parent bin: Nucleotide metabolism > pyrimidines > ribonucleotide anabolism > carbamoyl phosphate synthetase dimer

Genes assigned to this bin (1):
- CARA (carbamoyl phosphate synthetase A)
